Pantothenate/CoA biosynthesis in Yoonia vestfoldensis SMR4r

Genome GCF_002158905.1 (Alphaproteobacteria); 7 of 13 orthologous groups present.

- PanB, Ketopantoate hydroxymethyltransferase (COG0413; EC 2.1.2.11): LOKVESSMR4R_RS00300 (WP_087205683.1, 275 aa)
- PanE, Ketopantoate reductase (COG1893; EC 1.1.1.169): LOKVESSMR4R_RS06765 (WP_087206895.1, 326 aa)
- PanC, Pantothenate synthetase (pantoate--beta-alanine ligase, AMP-forming) (COG0414; EC 6.3.2.1): LOKVESSMR4R_RS00295 (WP_087205681.1, 285 aa)
- CoaA, Pantothenate kinase (COG1072; EC 2.7.1.33): LOKVESSMR4R_RS09550 (WP_087212952.1, 212 aa)
- CoaBC, Phosphopantothenoylcysteine synthetase (COG0452; EC 4.1.1.36;EC 6.3.2.5): LOKVESSMR4R_RS13705 (WP_087209406.1, 397 aa)
- CoaD, Phosphopantetheine adenylyltransferase (COG0669; EC 2.7.7.3): LOKVESSMR4R_RS06030 (WP_087206746.1, 164 aa)
- CoaE, Dephospho-CoA kinase (COG0237; EC 2.7.1.24): LOKVESSMR4R_RS17790 (WP_087211518.1, 192 aa)
Not found in this genome: PanD (COG0853), GadA (COG0076), aPPS (COG1701), PanK (COG5146), PoK (COG1829), CAB4 (COG1019)
